Tricarboxylic acid cycle in Equus asinus

Class: Carbohydrate metabolism. Proteins placed by automatic annotation (unreviewed entries).

Sub-pathway: isocitrate from oxaloacetate
Step 1 of 2: citrate synthase (unknown stereospecificity) (EC 2.3.3.16); citrate (Si)-synthase (EC 2.3.3.1). Genes: CS (A0A8C4LC29)
  oxaloacetate + acetyl-CoA + H2O = citrate + CoA + H(+) [RHEA:16845]
Step 2 of 2: aconitate hydratase (EC 4.2.1.3). Genes: ACO2 (A0A8C4KWB8)
  citrate = D-threo-isocitrate [RHEA:10336]

Sub-pathway: succinyl-CoA from 2-oxoglutarate (dehydrogenase route)
Step 1 of 1: dihydrolipoyllysine-residue succinyltransferase (EC 2.3.1.61). Genes: DLST (A0A8C4LUQ6)
  N(6)-[(R)-dihydrolipoyl]-L-lysyl-[protein] + succinyl-CoA = N(6)-[(R)-S(8)-succinyldihydrolipoyl]-L-lysyl-[protein] + CoA [RHEA:15213]

Sub-pathway: succinate from succinyl-CoA (ligase route)
Step 1 of 1: succinate--CoA ligase (ADP-forming) (EC 6.2.1.5). Genes: SUCLA2 (A0A8C4MDX8)
  succinate + ATP + CoA = succinyl-CoA + ADP + phosphate [RHEA:17661]
Step 1 of 1: succinate--CoA ligase (ADP-forming) (EC 6.2.1.5); succinate--CoA ligase (GDP-forming) (EC 6.2.1.4). Genes: SUCLG1 (A0A8C4KTZ2)
  succinate + ATP + CoA = succinyl-CoA + ADP + phosphate [RHEA:17661]
  GTP + succinate + CoA = succinyl-CoA + GDP + phosphate [RHEA:22120]
Step 1 of 1: succinate--CoA ligase (GDP-forming) (EC 6.2.1.4). Genes: SUCLG2 (A0A8C4KW40)
  GTP + succinate + CoA = succinyl-CoA + GDP + phosphate [RHEA:22120]

Sub-pathway: fumarate from succinate (eukaryal route)
Step 1 of 1: succinate dehydrogenase (EC 1.3.5.1). Genes: SDHA (A0A8C4PS20)
  a quinone + succinate = fumarate + a quinol [RHEA:40523]
Step 1 of 1: succinate dehydrogenase (EC 1.3.5.1). Genes: SDHA (A0A8C4MJG7)
  a quinone + succinate = fumarate + a quinol [RHEA:40523]
  (R)-malate + a quinone = enol-oxaloacetate + a quinol [RHEA:79827]
  (S)-malate + a quinone = enol-oxaloacetate + a quinol [RHEA:79831]
  a ubiquinone + succinate = a ubiquinol + fumarate [RHEA:13713]
Step 1 of 1: succinate dehydrogenase (EC 1.3.5.1). Genes: SDHB (A0A8C4PQH0)
  a quinone + succinate = fumarate + a quinol [RHEA:40523]
  (S)-malate + a quinone = enol-oxaloacetate + a quinol [RHEA:79831]
  (R)-malate + a quinone = enol-oxaloacetate + a quinol [RHEA:79827]

Sub-pathway: (S)-malate from fumarate
Step 1 of 1: fumarate hydratase (EC 4.2.1.2). Genes: FH (A0A8C4L0P0)
  (S)-malate = fumarate + H2O [RHEA:12460]
